A KEGG organism pathway
Organism: Corynebacterium pseudopelargi (Prokaryotes > Bacteria > Actinomycetota > Corynebacterium)
The steps and any description are KEGG's general ones. This genome's genes are matched to them by orthology.

Reactions
- 1D-myo-Inositol 3-phosphate => myo-Inositol. 1D-myo-Inositol 3-phosphate + H2O <=> myo-Inositol + Orthophosphate (R01187, EC 3.1.3.25). Catalysed by myo-inositol-1(or 4)-monophosphatase: impA (CPPEL_04200), suhB2 (CPPEL_09340).
- Inositol 1-phosphate => myo-Inositol. Inositol 1-phosphate + H2O <=> myo-Inositol + Orthophosphate (R01185, EC 3.1.3.25). Catalysed by myo-inositol-1(or 4)-monophosphatase: impA, suhB2.
- Glycerone phosphate => D-Glyceraldehyde 3-phosphate. D-Glyceraldehyde 3-phosphate <=> Glycerone phosphate (R01015, EC 5.3.1.1). Catalysed by triosephosphate isomerase (TIM): tpiA (CPPEL_05465).
- 1D-myo-Inositol 3-phosphate => 1-Phosphatidyl-1D-myo-inositol 3-phosphate. 1D-myo-Inositol 3-phosphate + CDP-diacylglycerol <=> 1-Phosphatidyl-1D-myo-inositol 3-phosphate + CMP (R13328, EC 2.7.8.-). Catalysed by phosphatidylinositol phosphate synthase: pgsA2 (CPPEL_05125).
- myo-Inositol 4-phosphate => myo-Inositol. myo-Inositol 4-phosphate + H2O <=> myo-Inositol + Orthophosphate (R01186, EC 3.1.3.25). Catalysed by myo-inositol-1(or 4)-monophosphatase: impA, suhB2.
- D-Glucose 6-phosphate <=> 1D-myo-Inositol 3-phosphate (R07324, EC 5.5.1.4). Catalysed by myo-inositol-1-phosphate synthase: ino1 (CPPEL_09900).

The pathway described above: Inositol phosphate metabolism - Corynebacterium pseudopelargi
KEGG pathway cpso00562
Class: Metabolism > Carbohydrate metabolism
